MapMan bin: Protein biosynthesis > translation initiation > Pre-Initiation Complex (PIC) module > eIF2 Met-tRNA binding factor activity > eIF2-alpha kinase (GCN2)
Species: Panicum hallii
Database: MapMan bin assignment (PLAZA 5.0)
Identifier: 17.4.1.2.5
Parent bin: Protein biosynthesis > translation initiation > Pre-Initiation Complex (PIC) module > eIF2 Met-tRNA binding factor activity

Genes assigned to this bin (1):
- Pahal.7G201600
